L-proline biosynthesis in Taibaiella soli

Class: Amino-acid biosynthesis. Proteins placed by automatic annotation (unreviewed entries).

Other members. Genes: rocD (DN068_17470, A0A2W2B757)
